Age-related macular degeneration
Canis familiaris pathway, WikiPathways WP5526
This pathway was inferred from Homo sapiens pathway WP5526.gpml (WP5526_r140860) with a 94.0% conversion rate.
Classified as: age related macular degeneration; retinal pigment epithelial cell

Age-related macular degeneration (AMD) is a leading cause of vision impairment in individuals aged 55 and older in the Western world.  This diagram shows metabolic pathway crosstalk in AMD. 


In AMD, the upregulation of PARP2 expression leads to the downregulation of SIRT1. The depletion of SIRT1, a NAD+-dependent deacetylase, causes acetylation and inactivation of PGC-1α. Reduced SIRT1 levels activate the TORC1 complex in AMD, which inhibits autophagy through phosphorylation-mediated suppression of Atg13 and ULK1. Additionally, activated mTOR enhances glycolysis. MAPK3 expression is reduced in AMD RPE cells, which can result in increased PMAIP1 mRNA levels, leading to higher NOXA protein expression. NOXA promotes changes in the mitochondrial membrane and the release of apoptogenic proteins. MDH1, a key gene in energy metabolism, is upregulated in AMD RPE cells. This cytosolic enzyme plays an essential role in the malate-aspartate shuttle, allowing malate to pass through the mitochondrial membrane, and facilitates the NAD/NADH-dependent reversible oxidation of oxaloacetate to malate. In AMD RPE cells, reduced AMPK activity may disrupt both catabolic and anabolic processes, further downregulating PGC-1α and SIRT1.


Inspired by Figure 7 in Zhang et al. (2020).

How the pathway is wired (the order is not curated; it follows the arrows of the diagram):
1. MAPK3 inhibits PMAIP1 [mitochondria]
2. PMAIP1 [mitochondria] leads to [Mitochondrial damage] (dashed line)
3. PMAIP1 [mitochondria] leads to [Apoptosis] (dashed line)
4. PARP2 [nucleus] leads to [Autophagy] (dashed line)
5. PARP2 [nucleus] leads to [Lipid degeneration] (dashed line)
6. PARP2 [nucleus] inhibits PPARGC1A [nucleus] (dashed line)
7. PARP2 [nucleus] inhibits SIRT1 [nucleus]
8. PPARGC1A [nucleus] leads to [Mitochondrion organization and biogenesis] (dashed line)
9. SIRT1 [nucleus] leads to [Autophagy] (dashed line)
10. SIRT1 [nucleus] leads to [Lipid degeneration] (dashed line)
11. SIRT1 [nucleus] inhibits RPTOR
12. SIRT1 [nucleus] leads to Alpha; Beta; Gamma (PRKAA1:PRKAA2:PRKAB1:PRKAB2:PRKAG1:PRKAG2:PRKAG3 complex)
13. SIRT1 [nucleus] leads to [Mitochondrion organization and biogenesis] (dashed line)
14. RPTOR leads to MTOR:RPTOR:MLST8 complex
15. RPTOR leads to [Autophagy] (dashed line)
16. MTOR:RPTOR:MLST8 complex leads to RPS6KB1
17. MTOR:RPTOR:MLST8 complex inhibits [Autophagy] (dashed line)
18. MTOR:RPTOR:MLST8 complex leads to [Glycolysis] (dashed line)
19. RPS6KB1 leads to [Ribosome biogenesis and assembly] (dashed line)
20. Alpha; Beta; Gamma (PRKAA1:PRKAA2:PRKAB1:PRKAB2:PRKAG1:PRKAG2:PRKAG3 complex) leads to [Autophagy] (dashed line)
21. Alpha; Beta; Gamma (PRKAA1:PRKAA2:PRKAB1:PRKAB2:PRKAG1:PRKAG2:PRKAG3 complex) leads to [Lipid degeneration]
22. Alpha; Beta; Gamma (PRKAA1:PRKAA2:PRKAB1:PRKAB2:PRKAG1:PRKAG2:PRKAG3 complex) leads to RPTOR
23. Alpha; Beta; Gamma (PRKAA1:PRKAA2:PRKAB1:PRKAB2:PRKAG1:PRKAG2:PRKAG3 complex) leads to PPARGC1A [nucleus]
24. Alpha; Beta; Gamma (PRKAA1:PRKAA2:PRKAB1:PRKAB2:PRKAG1:PRKAG2:PRKAG3 complex) leads to SIRT1 [nucleus]
25. Alpha; Beta; Gamma (PRKAA1:PRKAA2:PRKAB1:PRKAB2:PRKAG1:PRKAG2:PRKAG3 complex) leads to NAD+
26. NAD+ leads to SIRT1 [nucleus]
27. NAD+ leads to MDH1
28. MDH1 leads to PMAIP1 [mitochondria]
29. MDH1 leads to [Apoptosis] (dashed line)
30. MDH1 leads to NAD+
31. MDH1 leads to Malate
32. MDH1 leads to Oxaloacetate
33. Malate leads to Oxaloacetate
34. Oxaloacetate leads to Malate

Members (17): SIRT1, MTOR, RPS6KB1, MAPK3, PMAIP1, MDH1, RPTOR, MLST8, PRKAA1, PRKAA2, PRKAB1, PRKAB2, PRKAG1, PRKAG2, PRKAG3, PARP2, PPARGC1A

Compounds: Malate (CHEBI:25115), Oxaloacetate (CHEBI:16452), NAD+ (CHEBI:15846)

Linked pathways: Mitochondrion organization and biogenesis; Lipid degeneration; Autophagy; Ribosome biogenesis and assembly; Glycolysis; Mitochondrial damage; Apoptosis
Diagram labels: Legend; Indirect regulation; Bold; Upregulated in AMD vs. normal; Italic; Downregulated in AMD vs. normal; mTORC1; Retinal pigment epithelial cell; AMPK; Nucleus
Notes on components:
- PPARGC1A: "PGC1a" in source
References:
- Zhang M et al. (2020) Dysregulated metabolic pathways in age-related macular degeneration. Sci Rep. PMID 32051464